Lysine degradation in Vibrio splendidus
Subsystem of Vibrio_splendidus_S52_bc47__testmultiplegenomes_RAST_fbamodel_SEED_model (TheMEMOLab/SalmonMicrobialGenomeAtlas_SMGA), a genome-scale metabolic model of Vibrio splendidus. It holds 3 reactions and 3 genes.
The model file names no subsystems; reactions are grouped by the subsystem or pathway that their identifiers have in BiGG, VMH, KEGG or MetaCyc, so a group may be only a fragment of its pathway.

1. Butanoyl-CoA:(acceptor) 2,3-oxidoreductase, EC 1.3.1.44, 1.3.8.1
   NADH + H+ + Crotonyl-CoA -> NAD + Butyryl-CoA  (cytosol_0)
   Genes: Vibrio_splendidus_S52_bc47__testmultiplegenomes.RAST.CDS.2978 or Vibrio_splendidus_S52_bc47__testmultiplegenomes.RAST.CDS.3447

2. 6-Amino-2-oxohexanoate cyclation
   2-Oxo-6-aminocaproate -> H2O + H+ + delta1-Piperideine-2-carboxylate  (cytosol_0)
   Genes: unknown gene

3. L-Lysine 2,3-aminomutase, EC 5.4.3.2
   L-Lysine <-> L-beta-Lysine  (cytosol_0)
   Genes: Vibrio_splendidus_S52_bc47__testmultiplegenomes.RAST.CDS.783